Pathway: Sesquiterpenoid and triterpenoid biosynthesis - Microcystis ichthyoblabe
KEGG pathway micd00909
Organism: Microcystis ichthyoblabe (Prokaryotes > Bacteria > Cyanobacteriota > Microcystis)
Derived from the reference map by orthology, which does not show that the pathway is active here.
Only part of this genome's gene assignments is listed here.
Class: Metabolism > Metabolism of terpenoids and polyketides

[Reactions]
Squalene <=> Diploptene (R07322, EC 5.4.99.17). Catalysed by squalene-hopene/tetraprenyl-beta-curcumene cyclase: shc (ACQY1Y_07295).
Squalene => Diplopterol. Squalene + H2O <=> Diplopterol (R07323, EC 4.2.1.129). Catalysed by squalene-hopene/tetraprenyl-beta-curcumene cyclase: shc.
